Lipoprotein biosynthesis (signal peptide cleavage) in Paenibacillus baekrokdamisoli

Class: Protein modification. Proteins placed by automatic annotation (unreviewed entries).

Other members. Genes: lspA (Back11_25400, A0A3G9IYH7), lspA (Back11_13580, A0A3G9J5F8)
